LCN2
Organism: Equus caballus

Receptors in cell-cell communication lists:
LRP2: listed by ConnectomeDB2025; inferred from the human pair; PMID 15670845
MC4R: listed by ConnectomeDB2025; inferred from the human pair; PMID 28273060
SLC22A17: listed by ConnectomeDB2025; inferred from the human pair; PMID 26635366